Organism: Gynuella sunshinyii YC6258. Proteins placed by automatic annotation (unreviewed entries).

Sub-pathway: L-tryptophan from chorismate
Step 2 of 5: anthranilate phosphoribosyltransferase (EC 2.4.2.18). Genes: trpD (YC6258_04366, A0A0C5VSS7)
  N-(5-phospho-beta-D-ribosyl)anthranilate + diphosphate = 5-phospho-alpha-D-ribose 1-diphosphate + anthranilate [RHEA:11768]
Step 3 of 5: phosphoribosylanthranilate isomerase (EC 5.3.1.24). Genes: trpF (YC6258_02950, A0A0C5VNL3)
  N-(5-phospho-beta-D-ribosyl)anthranilate = 1-(2-carboxyphenylamino)-1-deoxy-D-ribulose 5-phosphate [RHEA:21540]
Step 4 of 5: indole-3-glycerol-phosphate synthase (EC 4.1.1.48). Genes: trpC (YC6258_04367, A0A0C5W129)
  1-(2-carboxyphenylamino)-1-deoxy-D-ribulose 5-phosphate + H(+) = (1S,2R)-1-C-(indol-3-yl)glycerol 3-phosphate + CO2 + H2O [RHEA:23476]
Step 5 of 5: tryptophan synthase (EC 4.2.1.20). Genes: trpA (YC6258_02952, A0A0C5V698), trpB (YC6258_02951, A0A0C5VX08)
  (1S,2R)-1-C-(indol-3-yl)glycerol 3-phosphate + L-serine = D-glyceraldehyde 3-phosphate + L-tryptophan + H2O [RHEA:10532]

Pathway: L-tryptophan biosynthesis (amino-acid biosynthesis) in Gynuella sunshinyii YC6258.
